# Novobiocin biosynthesis - Frederiksenia canicola
KEGG pathway fcl00401
Organism: Frederiksenia canicola (Prokaryotes > Bacteria > other Gammaproteobacteria > Frederiksenia)
Genes are placed on KEGG's reference pathway by orthology. The organism may not use every step.
Class: Metabolism > Biosynthesis of other secondary metabolites

[Reactions]
* L-Tyrosine <=> 3-(4-Hydroxyphenyl)pyruvate. L-Tyrosine + 2-Oxoglutarate <=> 3-(4-Hydroxyphenyl)pyruvate + L-Glutamate (R00734, EC 2.6.1.1, 2.6.1.9). Catalysed by aspartate aminotransferase: A4G17_07445; histidinol-phosphate aminotransferase: A4G17_00900, A4G17_07540.
* Prephenate => 3-(4-Hydroxyphenyl)pyruvate. Prephenate + NAD+ <=> 3-(4-Hydroxyphenyl)pyruvate + CO2 + NADH + H+ (R01728, EC 1.3.1.12). Catalysed by chorismate mutase / prephenate dehydrogenase: A4G17_06375.
